A KEGG organism pathway
Organism: Lysobacter arenosi (Prokaryotes > Bacteria > other Gammaproteobacteria > Lysobacter)
Projected from a reference pathway through KEGG orthologs, so not all of it need apply to this organism.
Only part of this genome's gene assignments is listed here.

[Interactions and regulation (reference wiring, genes placed by orthology)]
  HIV01_017770 [ampC] inhibits beta-Lactam antibiotics.
  beta-Lactam antibiotics inhibits HIV01_017230 [mrcA], HIV01_009910 [ftsI] and the complex of HIV01_002325 [acrA] group (HIV01_002325 [acrA], HIV01_003695 [acrA], HIV01_013150 [acrA], HIV01_016490 [acrA]) + HIV01_016795 [tolC].
  bla inhibits beta-Lactam antibiotics.

[Genes]
  nagZ (HIV01_002105): beta-N-acetylhexosaminidase [K01207; EC 3.2.1.52]
  HIV01_017770: beta-lactamase family protein [K01467; EC 3.5.2.6]
  HIV01_002325: efflux RND transporter periplasmic adaptor subunit [K03585]
  HIV01_003695: efflux RND transporter periplasmic adaptor subunit [K03585]
  HIV01_013150: efflux RND transporter periplasmic adaptor subunit [K03585]
  HIV01_016490: efflux RND transporter periplasmic adaptor subunit [K03585]
  HIV01_009910: penicillin-binding protein 2 [K03587; EC 3.4.16.4]
  HIV01_017230: penicillin-binding protein 1A [K05366; EC 2.4.99.28, 3.4.16.4]
  HIV01_016795: TolC family outer membrane protein [K12340]
  bla (HIV01_008065): subclass B3 metallo-beta-lactamase [K17837; EC 3.5.2.6]

This pathway is beta-Lactam resistance - Lysobacter arenosi.
KEGG pathway lare01501
Class: Human Diseases > Drug resistance: antimicrobial
